L-tryptophan biosynthesis in Shouchella clausii KSM-K16

Class: Amino-acid biosynthesis. Proteins placed by automatic annotation (unreviewed entries).

Sub-pathway: L-tryptophan from chorismate
Step 1 of 5: anthranilate synthase (EC 4.1.3.27). Genes: trpE (ABC1895, Q5WGS5)
  chorismate + L-glutamine = anthranilate + pyruvate + L-glutamate + H(+) [RHEA:21732]
